# Penicillin and cephalosporin biosynthesis - Nocardiopsis akebiae
KEGG pathway nake00311
Organism: Nocardiopsis akebiae (Prokaryotes > Bacteria > Actinomycetota > Nocardiopsis)
Genes are placed on KEGG's reference pathway by orthology. The organism may not use every step.
Class: Metabolism > Biosynthesis of other secondary metabolites

Penicillins (Penams) and cephalosporins (cephems) are beta-lactam antibiotics containing 6-aminopenicillanate (6-APA) and 7-aminocephalosporanate (7-ACA) nuclei, respectively. 6-APA and 7-ACA are key intermediates for a variety of semisynthetic penicillin and cephalosporin derivatives. Penicillins are produced only by fungi, while cephalosporins (including cephamycins) are produced by fungi and bacteria. Both antibiotics are synthesized from L-2-aminoadipate, L-cysteine and L-valine through a common pathway. It starts with the condensation of these three amino acids by the non-ribosomal peptide synthetase to form the tripeptide delta-(L-2-aminoadipyl)-L-cysteinyl-D-valine (ACV). The linear ACV tripeptide is then converted to bicyclic isopenicillin N by isopenicillin N synthase, in which the beta-lactam ring is formed. Isopenicillin N is the branch point of penicillin and cephalosporin pathways.

Reactions
Penicillin => 6-Aminopenicillanate. Penicillin + H2O <=> Carboxylate + 6-Aminopenicillanate (R02170, EC 3.5.1.11). Catalysed by penicillin G amidase: KGD83_04050.
Penicillin => Penicilloic acid. Penicillin + H2O <=> Penicilloic acid (R06363, EC 3.5.2.6). Catalysed by beta-lactamase class A: bla (KGD83_13585), bla (KGD83_13590), KGD83_13600.
